Organism: Bifidobacterium tissieri. Proteins placed by automatic annotation (unreviewed entries).

Sub-pathway: 5-phospho-alpha-D-ribose 1-diphosphate from D-ribose 5-phosphate (route I)
Step 1 of 1: ribose-phosphate diphosphokinase (EC 2.7.6.1). Genes: prs (BTIS_1145, A0A261FFJ1)
  D-ribose 5-phosphate + ATP = 5-phospho-alpha-D-ribose 1-diphosphate + AMP + H(+) [RHEA:15609]

Not placed at a step:
Member: phosphopentomutase (EC 5.4.2.7). Genes: deoB (BTIS_1966, A0A261F927)
  alpha-D-ribose 1-phosphate = D-ribose 5-phosphate [RHEA:18793]
  2-deoxy-alpha-D-ribose 1-phosphate = 2-deoxy-D-ribose 5-phosphate [RHEA:27658]

Pathway: 5-phospho-alpha-D-ribose 1-diphosphate biosynthesis (metabolic intermediate biosynthesis) in Bifidobacterium tissieri.
